# Phenylalanine, tyrosine and tryptophan biosynthesis - Anaerocellum danielii
KEGG pathway cdan00400
Organism: Anaerocellum danielii (Prokaryotes > Bacteria > other Bacillota > Anaerocellum)
Genes are placed on KEGG's reference pathway by orthology. The organism may not use every step.
Class: Metabolism > Amino acid metabolism

## Shikimate pathway, phosphoenolpyruvate + erythrose-4P => chorismate (module M00022, complete in this genome)
1. Phosphoenolpyruvate + D-Erythrose 4-phosphate => 2-Dehydro-3-deoxy-D-arabino-heptonate 7-phosphate. Phosphoenolpyruvate + D-Erythrose 4-phosphate + H2O <=> 2-Dehydro-3-deoxy-D-arabino-heptonate 7-phosphate + Orthophosphate (R01826, EC 2.5.1.54). Catalysed by 3-deoxy-7-phosphoheptulonate synthase: SOJ16_000840.
2. 2-Dehydro-3-deoxy-D-arabino-heptonate 7-phosphate => 3-Dehydroquinate. 2-Dehydro-3-deoxy-D-arabino-heptonate 7-phosphate <=> 3-Dehydroquinate + Orthophosphate (R03083, EC 4.2.3.4). Catalysed by 3-dehydroquinate synthase: aroB (SOJ16_001308).
3. 3-Dehydroquinate <=> 3-Dehydroshikimate. 3-Dehydroquinate <=> 3-Dehydroshikimate + H2O (R03084, EC 4.2.1.10). Catalysed by 3-dehydroquinate dehydratase II: aroQ (SOJ16_001676).
4. 3-Dehydroshikimate <=> Shikimate. Shikimate + NADP+ <=> 3-Dehydroshikimate + NADPH + H+ (R02413, EC 1.1.1.25). Catalysed by shikimate dehydrogenase: aroE (SOJ16_001882).
5. Shikimate => Shikimate 3-phosphate. ATP + Shikimate <=> ADP + Shikimate 3-phosphate (R02412, EC 2.7.1.71). Catalysed by shikimate kinase: SOJ16_001678.
6. Shikimate 3-phosphate <=> 5-O-(1-Carboxyvinyl)-3-phosphoshikimate. Phosphoenolpyruvate + Shikimate 3-phosphate <=> Orthophosphate + 5-O-(1-Carboxyvinyl)-3-phosphoshikimate (R03460, EC 2.5.1.19). Catalysed by 3-phosphoshikimate 1-carboxyvinyltransferase: aroA (SOJ16_000837).
7. 5-O-(1-Carboxyvinyl)-3-phosphoshikimate => Chorismate. 5-O-(1-Carboxyvinyl)-3-phosphoshikimate <=> Chorismate + Orthophosphate (R01714, EC 4.2.3.5). Catalysed by chorismate synthase: aroC (SOJ16_001235).

## Tryptophan biosynthesis, chorismate => tryptophan (module M00023, complete in this genome)
1. Chorismate => Anthranilate. Chorismate + Ammonia <=> Anthranilate + Pyruvate + H2O (R00985, EC 4.1.3.27). Catalysed by anthranilate synthase component I: SOJ16_001674; anthranilate synthase component II: SOJ16_001673. Alternatively: Chorismate + L-Glutamine <=> Anthranilate + Pyruvate + L-Glutamate (R00986, EC 4.1.3.27). Catalysed by anthranilate synthase component I: SOJ16_001674; anthranilate synthase component II: SOJ16_001673.
2. Anthranilate <=> N-(5-Phospho-D-ribosyl)anthranilate. N-(5-Phospho-D-ribosyl)anthranilate + Diphosphate <=> Anthranilate + 5-Phospho-alpha-D-ribose 1-diphosphate (R01073, EC 2.4.2.18). Catalysed by anthranilate phosphoribosyltransferase: trpD (SOJ16_001672).
3. N-(5-Phospho-D-ribosyl)anthranilate <=> 1-(2-Carboxyphenylamino)-1-deoxy-D-ribulose 5-phosphate (R03509, EC 5.3.1.24). Catalysed by phosphoribosylanthranilate isomerase: SOJ16_001670.
4. 1-(2-Carboxyphenylamino)-1-deoxy-D-ribulose 5-phosphate <=> Indoleglycerol phosphate. 1-(2-Carboxyphenylamino)-1-deoxy-D-ribulose 5-phosphate <=> Indoleglycerol phosphate + CO2 + H2O (R03508, EC 4.1.1.48). Catalysed by indole-3-glycerol phosphate synthase: trpC (SOJ16_001671).
5. Indoleglycerol phosphate <=> L-Tryptophan. L-Serine + Indoleglycerol phosphate <=> L-Tryptophan + D-Glyceraldehyde 3-phosphate + H2O (R02722, EC 4.2.1.20). Catalysed by tryptophan synthase alpha chain: trpA (SOJ16_001668); tryptophan synthase beta chain: trpB (SOJ16_001669).

## Phenylalanine biosynthesis, chorismate => phenylpyruvate => phenylalanine (module M00024, partly present)
1. Chorismate <=> Prephenate (R01715, EC 5.4.99.5). Catalysed by chorismate mutase: aroH (SOJ16_001281); chorismate mutase: SOJ16_001957.
2. Prephenate => Phenylpyruvate. Prephenate <=> Phenylpyruvate + H2O + CO2 (R01373, EC 4.2.1.51). Catalysed by prephenate dehydratase: pheA (SOJ16_000877).
3. Phenylpyruvate <=> L-Phenylalanine. L-Phenylalanine + 2-Oxoglutarate <=> Phenylpyruvate + L-Glutamate (R00694, EC 2.6.1.1, 2.6.1.9). Catalysed by aspartate aminotransferase: SOJ16_001076; histidinol-phosphate aminotransferase: hisC (SOJ16_000841), hisC (SOJ16_001438).

## Tyrosine biosynthesis, chorismate => HPP => tyrosine (module M00025, partly present)
1. Chorismate <=> Prephenate. Reaction R01715 (aroH, SOJ16_001957), as in step 1 of module M00024.
2. Prephenate <=> 3-(4-Hydroxyphenyl)pyruvate. Prephenate + NAD+ <=> 3-(4-Hydroxyphenyl)pyruvate + CO2 + NADH + H+ (R01728, EC 1.3.1.12). Catalysed by prephenate dehydrogenase: SOJ16_000838.
3. 3-(4-Hydroxyphenyl)pyruvate <=> L-Tyrosine. L-Tyrosine + 2-Oxoglutarate <=> 3-(4-Hydroxyphenyl)pyruvate + L-Glutamate (R00734, EC 2.6.1.1, 2.6.1.9). Catalysed by aspartate aminotransferase: SOJ16_001076; histidinol-phosphate aminotransferase: hisC.

## Further reactions
* L-Arogenate => L-Phenylalanine. L-Arogenate <=> L-Phenylalanine + H2O + CO2 (R00691, EC 4.2.1.51). Catalysed by prephenate dehydratase: pheA.
* Indoleglycerol phosphate <=> Indole. Indoleglycerol phosphate <=> Indole + D-Glyceraldehyde 3-phosphate (R02340, EC 4.2.1.20). Catalysed by tryptophan synthase alpha chain: trpA; tryptophan synthase beta chain: trpB.
* Indole => L-Tryptophan. L-Serine + Indole <=> L-Tryptophan + H2O (R00674, EC 4.2.1.20). Catalysed by tryptophan synthase alpha chain: trpA; tryptophan synthase beta chain: trpB.

## Modules complete in this genome
* Shikimate pathway, phosphoenolpyruvate + erythrose-4P => chorismate (M00022)
* Tryptophan biosynthesis, chorismate => tryptophan (M00023)
